# Cellular respiration > oxidative phosphorylation > NADH dehydrogenase complex > non-core modules > alpha subcomplex > component NDUFA2

Organism: Tripterygium wilfordii
Source: MapMan bin assignment (PLAZA 5.0)

Genes assigned to this bin (2):
- TWI36G0882
- TWI18G1269

Identifier: 2.4.1.4.1.2
Parent bin: Cellular respiration > oxidative phosphorylation > NADH dehydrogenase complex > non-core modules > alpha subcomplex
